IMP biosynthesis via de novo pathway in Rhodovulum steppense

Class: Purine metabolism. Proteins placed by automatic annotation (unreviewed entries).

Sub-pathway: IMP from 5-formamido-1-(5-phospho-D-ribosyl)imidazole-4-carboxamide
Step 1 of 1: IMP cyclohydrolase (EC 3.5.4.10); phosphoribosylaminoimidazolecarboxamide formyltransferase (EC 2.1.2.3). Genes: purH (EV216_102183, A0A4R1Z1Z6)
  IMP + H2O = 5-formamido-1-(5-phospho-D-ribosyl)imidazole-4-carboxamide [RHEA:18445]
  (6R)-10-formyltetrahydrofolate + 5-amino-1-(5-phospho-beta-D-ribosyl)imidazole-4-carboxamide = 5-formamido-1-(5-phospho-D-ribosyl)imidazole-4-carboxamide + (6S)-5,6,7,8-tetrahydrofolate [RHEA:22192]

Sub-pathway: N(1)-(5-phospho-D-ribosyl)glycinamide from 5-phospho-alpha-D-ribose 1-diphosphate
Step 1 of 2: amidophosphoribosyltransferase (EC 2.4.2.14). Genes: purF (EV216_12029, A0A4R1YPK0)
  5-phospho-beta-D-ribosylamine + L-glutamate + diphosphate = 5-phospho-alpha-D-ribose 1-diphosphate + L-glutamine + H2O [RHEA:14905]
Step 2 of 2: phosphoribosylamine--glycine ligase (EC 6.3.4.13). Genes: purD (EV216_101126, A0A4R1Z373)
  5-phospho-beta-D-ribosylamine + glycine + ATP = N(1)-(5-phospho-beta-D-ribosyl)glycinamide + ADP + phosphate + H(+) [RHEA:17453]

Sub-pathway: N(2)-formyl-N(1)-(5-phospho-D-ribosyl)glycinamide from N(1)-(5-phospho-D-ribosyl)glycinamide (10-formyl THF route)
Step 1 of 1: phosphoribosylglycinamide formyltransferase 1 (EC 2.1.2.2). Genes: purN (EV216_12622, A0A4R1YLP7)
  N(1)-(5-phospho-beta-D-ribosyl)glycinamide + (6R)-10-formyltetrahydrofolate = N(2)-formyl-N(1)-(5-phospho-beta-D-ribosyl)glycinamide + (6S)-5,6,7,8-tetrahydrofolate + H(+) [RHEA:15053]

Sub-pathway: 5-amino-1-(5-phospho-D-ribosyl)imidazole from N(2)-formyl-N(1)-(5-phospho-D-ribosyl)glycinamide
Step 1 of 2: phosphoribosylformylglycinamidine synthase (EC 6.3.5.3). Genes: purL (EV216_10450, A0A4R1YYY6), purS (EV216_10464, A0A4R1YZ33)
  N(2)-formyl-N(1)-(5-phospho-beta-D-ribosyl)glycinamide + L-glutamine + ATP + H2O = 2-formamido-N(1)-(5-O-phospho-beta-D-ribosyl)acetamidine + L-glutamate + ADP + phosphate + H(+) [RHEA:17129]
Step 1 of 2: phosphoribosylformylglycinamidine synthase (EC 6.3.5.3); glutaminase (EC 3.5.1.2). Genes: purQ (EV216_10465, A0A4R1YZM6)
  N(2)-formyl-N(1)-(5-phospho-beta-D-ribosyl)glycinamide + L-glutamine + ATP + H2O = 2-formamido-N(1)-(5-O-phospho-beta-D-ribosyl)acetamidine + L-glutamate + ADP + phosphate + H(+) [RHEA:17129]
  L-glutamine + H2O = L-glutamate + NH4(+) [RHEA:15889]
Step 2 of 2: phosphoribosylformylglycinamidine cyclo-ligase (EC 6.3.3.1). Genes: purM (EV216_12621, A0A4V6NJM7)
  2-formamido-N(1)-(5-O-phospho-beta-D-ribosyl)acetamidine + ATP = 5-amino-1-(5-phospho-beta-D-ribosyl)imidazole + ADP + phosphate + H(+) [RHEA:23032]

Sub-pathway: 5-amino-1-(5-phospho-D-ribosyl)imidazole-4-carboxylate from 5-amino-1-(5-phospho-D-ribosyl)imidazole (N5-CAIR route)
Step 1 of 2: 5-(carboxyamino)imidazole ribonucleotide synthase (EC 6.3.4.18). Genes: purK (EV216_10120, A0A4R1Z2X2)
  5-amino-1-(5-phospho-beta-D-ribosyl)imidazole + hydrogencarbonate + ATP = 5-carboxyamino-1-(5-phospho-D-ribosyl)imidazole + ADP + phosphate + 2 H(+) [RHEA:19317]
Step 2 of 2: 5-(carboxyamino)imidazole ribonucleotide mutase (EC 5.4.99.18). Genes: purE (EV216_10119, A0A4R1Z2W4)
  5-carboxyamino-1-(5-phospho-D-ribosyl)imidazole + H(+) = 5-amino-1-(5-phospho-D-ribosyl)imidazole-4-carboxylate [RHEA:13193]

Sub-pathway: 5-amino-1-(5-phospho-D-ribosyl)imidazole-4-carboxamide from 5-amino-1-(5-phospho-D-ribosyl)imidazole-4-carboxylate
Step 1 of 2: phosphoribosylaminoimidazolesuccinocarboxamide synthase (EC 6.3.2.6). Genes: purC (EV216_10463, A0A4V2R4Y2)
  5-amino-1-(5-phospho-D-ribosyl)imidazole-4-carboxylate + L-aspartate + ATP = (2S)-2-[5-amino-1-(5-phospho-beta-D-ribosyl)imidazole-4-carboxamido]succinate + ADP + phosphate + 2 H(+) [RHEA:22628]
Step 2 of 2: adenylosuccinate lyase (EC 4.3.2.2). Genes: EV216_11062 (A0A4R1YV07)
  (2S)-2-[5-amino-1-(5-phospho-beta-D-ribosyl)imidazole-4-carboxamido]succinate = 5-amino-1-(5-phospho-beta-D-ribosyl)imidazole-4-carboxamide + fumarate [RHEA:23920]
  N(6)-(1,2-dicarboxyethyl)-AMP = fumarate + AMP [RHEA:16853]

Sub-pathway: formate from 10-formyl-5,6,7,8-tetrahydrofolate
Step 1 of 1: formyltetrahydrofolate deformylase (EC 3.5.1.10). Genes: purU (EV216_11214, A0A4R1YU51)
  (6R)-10-formyltetrahydrofolate + H2O = (6S)-5,6,7,8-tetrahydrofolate + formate + H(+) [RHEA:19833]
